Pathway: Biosynthesis of unsaturated fatty acids - Flagellimonas aurea
KEGG pathway faw01040
Organism: Flagellimonas aurea (Prokaryotes > Bacteria > Bacteroidota > Flagellimonas)
The steps and any description are KEGG's general ones. This genome's genes are matched to them by orthology.
Only part of this genome's gene assignments is listed here.
Class: Metabolism > Lipid metabolism

Reactions:
- Palmitoyl-CoA => Hexadecanoic acid. Palmitoyl-CoA + H2O <=> CoA + Hexadecanoic acid (R01274, EC 3.1.2.2, 3.1.2.-). Catalysed by acyl-CoA thioesterase I: ABWH94_14935.
